# Ribosome - Ogataea parapolymorpha
KEGG pathway opa03010
Organism: Ogataea parapolymorpha (Eukaryotes > Fungi > Ascomycetes > Pichiomycetes)
Derived from the reference map by orthology, which does not show that the pathway is active here.
Class: Genetic Information Processing > Translation

[Genes]
* HPODL_01925: 37S ribosomal protein MRP4, mitochondrial [K02967]
* HPODL_02062: Mitochondrial ribosomal component of the small subunit [K02986]
* HPODL_02242: mitochondrial 37S ribosomal protein [K02988]
* HPODL_03293: hypothetical protein [K02990]
* HPODL_01528: hypothetical protein [K02994]
* HPODL_03980: mitochondrial 37S ribosomal protein MRPS9 [K02996]
* HPODL_04679: 37S ribosomal protein S10, mitochondrial [K02946]
* HPODL_02339: mitochondrial 37S ribosomal protein [K02948]
* HPODL_02247: putative mitochondrial 37S ribosomal protein [K02950]
* HPODL_01610: putative mitochondrial 37S ribosomal protein SWS2 [K02952]
* HPODL_03373: 40S ribosomal protein MRP2, mitochondrial [K02954]
* HPODL_03352: mitochondrial 37S ribosomal protein MRPS28 [K02956]
* HPODL_02990: 37S ribosomal protein S16, mitochondrial [K02959]
* HPODL_03129: Mitochondrial ribosomal protein of the small subunit [K02961]
* HPODL_03308: hypothetical protein [K02963]
* HPODL_05281: hypothetical protein [K02965]
* HPODL_05028: 40S ribosomal protein S2 [K02981]
* HPODL_02923: 40S ribosomal protein S3 [K02985]
* HPODL_01594: 40S ribosomal protein S1 [K02984]
* HPODL_01265: 40S ribosomal protein S4-A [K02987]
* HPODL_00252: 40S ribosomal protein S5 [K02989]
* HPODL_00492: 40S ribosomal protein S6 [K02991]
* HPODL_02543: 40S ribosomal protein S7-B [K02993]
* HPODL_03855: 40S ribosomal protein S8-A [K02995]
* HPODL_02805: 40S ribosomal protein S9-B [K02997]
* HPODL_04186: 40S ribosomal protein S10 [K02947]
* HPODL_01051: 40S ribosomal protein S11-A [K02949]
* HPODL_05146: hypothetical protein [K02951]
* HPODL_00785: 40S ribosomal protein S13 [K02953]
* HPODL_01191: 40S ribosomal protein S14-B [K02955]
* HPODL_03710: 40S ribosomal protein S15 [K02958]
* HPODL_02675: 40S ribosomal protein S22 [K02957]
* HPODL_01192: 40S ribosomal protein S22 [K02957]
* HPODL_04291: 40S ribosomal protein S16 [K02960]
* HPODL_02110: 40S ribosomal protein S17-B [K02962]
* HPODL_02119: 40S ribosomal protein S18-A [K02964]
* HPODL_04662: 40S ribosomal protein S19-A [K02966]
* HPODL_00310: 40S ribosomal protein S20 [K02969]
* HPODL_03676: 40S ribosomal protein S21 [K02971]
* HPODL_00236: 40S ribosomal protein S23 [K02973]
* HPODL_04632: 40S ribosomal protein S24 [K02974]
* HPODL_03799: 40S ribosomal protein S25-A [K02975]
* HPODL_01290: 40S ribosomal protein S26 [K02976]
* HPODL_05239: 40S ribosomal protein S27-B [K02978]
* HPODL_01021: 40S ribosomal protein S27-B [K02978]
* HPODL_02367: Ubiquitin-40S ribosomal protein S27a [K02977]
* HPODL_05214: hypothetical protein [K02979]
* HPODL_04762: 40S ribosomal protein S0 [K02998]
* HPODL_01921: mitochondrial 54S ribosomal protein MRPL1 [K02863]
* HPODL_04373: 54S ribosomal protein RML2, mitochondrial [K02886]
* HPODL_01490: 54S ribosomal protein L9, mitochondrial [K02906]
* HPODL_02120: hypothetical protein [K02926]
* HPODL_02070: 54S ribosomal protein L7, mitochondrial [K02931]
* HPODL_01492: 54S ribosomal protein L6, mitochondrial [K02933]
* HPODL_04657: Fucose permease [K02935]
* HPODL_04211: Mitochondrial ribosomal protein of the large subunit [K02864]
* HPODL_01076: mitochondrial ribosomal protein L11 [K02867]
* HPODL_03890: 54S ribosomal protein L23, mitochondrial [K02871]
* HPODL_01375: 54S ribosomal protein L10, mitochondrial [K02876]
* HPODL_02957: 54S ribosomal protein IMG1, mitochondrial [K02884]
* HPODL_02238: mitochondrial 54S ribosomal protein [K02888]
* HPODL_03889: mitochondrial 54S ribosomal protein YmL41 [K02892]
* HPODL_00717: 54S ribosomal protein L40, mitochondrial [K02895]
* HPODL_05078: 54S ribosomal protein L24, mitochondrial [K02902]
* HPODL_02060: hypothetical protein [K02907]
* HPODL_05092: putative secreted protein [K02911]
* HPODL_05376: hypothetical protein [K02913]
* HPODL_04944: 60S ribosomal protein L3 [K02925]
* HPODL_03482: 60S ribosomal protein L4-B [K02930]
* HPODL_00846: 60S ribosomal protein L5 [K02932]
* HPODL_00627: 60S ribosomal protein L6-B [K02934]
* HPODL_04745: 60S ribosomal protein L6-A [K02934]
* HPODL_00042: 60S ribosomal protein L7 [K02937]
* HPODL_02131: Ribosome biogenesis protein RLP7 [K02937]
* HPODL_00751: 60S ribosomal protein L8-B [K02936]
* HPODL_02286: 60S ribosomal protein L8-B [K02936]
* HPODL_00752: 60S ribosomal protein L2 [K02938]
* HPODL_01524: 60S ribosomal protein L9-B [K02940]
* HPODL_03353: 60S ribosomal protein L9-B [K02940]
* HPODL_00277: 60S ribosomal protein L10 [K02866]
* HPODL_02705: 60S ribosomal protein L10a [K02865]
* HPODL_04341: 60S ribosomal protein L11 [K02868]
* HPODL_04370: 60S ribosomal protein L12-A [K02870]
* HPODL_04292: 60S ribosomal protein L13 [K02873]
* HPODL_02546: 60S ribosomal protein L16-B [K02872]
* HPODL_01852: 60S ribosomal protein L14 [K02875]
* HPODL_01435: 60S ribosomal protein L15-B [K02877]
* HPODL_01560: 60S ribosomal protein L17-B [K02880]
* HPODL_04663: 60S ribosomal protein L18-A [K02883]
* HPODL_02512: 60S ribosomal protein L20-A [K02882]
* HPODL_03725: 60S ribosomal protein L19-A [K02885]
* HPODL_05346: 60S ribosomal protein L21-B [K02889]
* HPODL_00117: 60S ribosomal protein L22 [K02891]
* HPODL_03364: 60S ribosomal protein L23-A [K02894]
* HPODL_02340: 60S ribosomal protein L25 [K02893]
* HPODL_00809: Ribosome biogenesis protein RLP24 [K02896]
* HPODL_03223: 60S ribosomal protein L24 [K02896]
* HPODL_01655: 60S ribosomal protein L26-B [K02898]
* HPODL_03991: 60S ribosomal protein L27 [K02901]
* HPODL_03932: 60S ribosomal protein L28 [K02900]
* HPODL_03222: 60S ribosomal protein L30 [K02908]
* HPODL_00596: 60S ribosomal protein L31 [K02910]
* HPODL_00790: 60S ribosomal protein L32 [K02912]
* HPODL_02595: 60S ribosomal protein L34-A [K02915]
* HPODL_05126: 60S ribosomal protein L35 [K02918]
* HPODL_04435: 60S ribosomal protein L33 [K02917]
* HPODL_00038: hypothetical protein [K02920]
* HPODL_05150: hypothetical protein [K02922]
* HPODL_02646: 60S ribosomal protein L43 [K02921]
* HPODL_01519: hypothetical protein [K02923]
* HPODL_01195: Ubiquitin-60S ribosomal protein L40 [K02927]
* HPODL_04105: 60S ribosomal protein L44 [K02929]
* HPODL_00074: 60S acidic ribosomal protein P0 [K02941]
* HPODL_04228: large subunit ribosomal protein LP1 [K02942]
* HPODL_04293: 60S acidic ribosomal protein P1-alpha [K02942]
* HPODL_00942: 60S acidic ribosomal protein P2-beta [K02943]
* HPODL_05221: hypothetical protein [K02943]
* HPODL_05381: 18S ribosomal RNA [K01979]
* HPODL_05380: 28S ribosomal RNA [K01982]
